Chromatin organisation > post-translational histone modification > histone lysine methylation > COMPASS histone trimethylation complex > component ASH2
Dioscorea dumetorum, MapMan bin assignment (PLAZA 5.0)

Identifier: 12.3.3.1.1
Parent bin: Chromatin organisation > post-translational histone modification > histone lysine methylation > COMPASS histone trimethylation complex

Genes assigned to this bin (2):
- DDU272G0105
- DDU336G0019
